Transferases: transferring one-carbon groups (EC 2.1) in the metabolic network rhea_PSEAE of Pseudomonas aeruginosa (strain ATCC 15692 / DSM 22644 / CIP 104116 / JCM 14847 / LMG 12228 / 1C / PRS 101 / PAO1)

- ornithine carbamoyltransferase: carbamoyl phosphate + L-ornithine <=> H(+) + L-citrulline + phosphate [generic compartment 1]. Genes: argF or arcB. EC 2.1.3.3
- phenazine-1-carboxylate N-methyltransferase: 5-methyl-phenazine-1-carboxylate + S-adenosyl-L-homocysteine <=> S-adenosyl-L-methionine + phenazine-1-carboxylate [generic compartment 1]. Genes: phzM. EC 2.1.1.327
- UDP-4-amino-4-deoxy-L-arabinose formyltransferase: (6S)-5,6,7,8-tetrahydrofolate + H(+) + UDP-4-deoxy-4-formamido-beta-L-arabinose <=> (6R)-10-formyltetrahydrofolate + UDP-4-amino-4-deoxy-beta-L-arabinose [generic compartment 1]. Genes: arnA. EC 2.1.2.13
- methionine synthase: (6S)-5,6,7,8-tetrahydrofolate + L-methionine <=> (6S)-5-methyl-5,6,7,8-tetrahydrofolate + L-homocysteine [generic compartment 1]. Genes: metH. EC 2.1.1.13
- 5-methyltetrahydropteroyltriglutamate--homocysteine S-methyltransferase: tetrahydropteroyltri-L-glutamate + L-methionine <=> L-homocysteine + 5-methyltetrahydropteroyltri-L-glutamate [generic compartment 1]. Genes: metE. EC 2.1.1.14
- precorrin-6B C(5,15)-methyltransferase (decarboxylating): 2 S-adenosyl-L-homocysteine + CO2 + 3 H(+) + precorrin-8X <=> 2 S-adenosyl-L-methionine + precorrin-6B [generic compartment 1]. Genes: cobL. EC 2.1.1.132
- protein-L-isoaspartate(D-aspartate) O-methyltransferase: [protein]-L-isoaspartate alpha-methyl ester + S-adenosyl-L-homocysteine <=> [protein]-L-isoaspartate + S-adenosyl-L-methionine [generic compartment 1]. Genes: pcm. EC 2.1.1.77
- 23S rRNA (adenine(1618)-N(6))-methyltransferase: adenosine(1618) in 23S rRNA + S-adenosyl-L-methionine <=> N(6)-methyladenosine(1618) in 23S rRNA + S-adenosyl-L-homocysteine [generic compartment 1]. Genes: PA3840. EC 2.1.1.181
- aminomethyltransferase: N(6)-[(R)-dihydrolipoyl]-L-lysyl-[protein] + (6R)-5,10-methylene-5,6,7,8-tetrahydrofolate + NH4(+) <=> N(6)-[(R)-S(8)-aminomethyldihydrolipoyl]-L-lysyl-[protein] + (6S)-5,6,7,8-tetrahydrofolate [generic compartment 1]. Genes: gcvT1. EC 2.1.2.10
- tRNA 5-(aminomethyl)-2-thiouridylate-methyltransferase: 5-methylaminomethyl-2-thiouridine(34) in tRNA + S-adenosyl-L-homocysteine <=> 5-aminomethyl-2-thiouridine(34) in tRNA + S-adenosyl-L-methionine [generic compartment 1]. Genes: PA3456. EC 2.1.1.61
- 16S rRNA (adenine(1518)-N(6)/adenine(1519)-N(6))-dimethyltransferase: adenosine(1518)/adenosine(1519) in 16S rRNA + 4 S-adenosyl-L-methionine <=> N(6)-dimethyladenosine(1518)/N(6)-dimethyladenosine(1519) in 16S rRNA + 4 S-adenosyl-L-homocysteine [generic compartment 1]. Genes: ksgA. EC 2.1.1.182
- 23S rRNA (guanosine(2251)-2'-O)-methyltransferase: guanosine(2251) in 23S rRNA + S-adenosyl-L-methionine <=> 2'-O-methylguanosine(2251) in 23S rRNA + S-adenosyl-L-homocysteine [generic compartment 1]. Genes: PA4936. EC 2.1.1.185
- methionyl-tRNA formyltransferase: N-formyl-L-methionyl-tRNA(fMet) + (6S)-5,6,7,8-tetrahydrofolate <=> L-methionyl-tRNA(fMet) + (6R)-10-formyltetrahydrofolate [generic compartment 1]. Genes: fmt. EC 2.1.2.9
- protein-glutamate O-methyltransferase: L-glutamyl-[protein] + S-adenosyl-L-methionine <=> [protein]-L-glutamate 5-O-methyl ester + S-adenosyl-L-homocysteine [generic compartment 1]. Genes: PA3348 or PA0175. EC 2.1.1.80
- 2-methoxy-6-polyprenyl-1,4-benzoquinol methylase: a 2-methoxy-6-(all-trans-polyprenyl)benzene-1,4-diol + S-adenosyl-L-methionine <=> a 5-methoxy-2-methyl-3-(all-trans-polyprenyl)benzene-1,4-diol + S-adenosyl-L-homocysteine [generic compartment 1]. Genes: ubiE. EC 2.1.1.201
- 2-polyprenyl-6-hydroxyphenol methylase: a 3-(all-trans-polyprenyl)benzene-1,2-diol + S-adenosyl-L-methionine <=> a 2-methoxy-6-(all-trans-polyprenyl)phenol + S-adenosyl-L-homocysteine [generic compartment 1]. Genes: ubiG. EC 2.1.1.222
- tRNA (guanine(37)-N(1))-methyltransferase: guanosine(37) in tRNA + S-adenosyl-L-methionine <=> N(1)-methylguanosine(37) in tRNA + S-adenosyl-L-homocysteine [generic compartment 1]. Genes: trmD. EC 2.1.1.228
- demethylmenaquinone methyltransferase: a menaquinol + S-adenosyl-L-homocysteine <=> a 2-demethylmenaquinol + S-adenosyl-L-methionine [generic compartment 1]. Genes: ubiE. EC 2.1.1.163
- tRNA (guanine(46)-N(7))-methyltransferase: N(7)-methylguanosine(46) in tRNA + S-adenosyl-L-homocysteine <=> guanosine(46) in tRNA + S-adenosyl-L-methionine [generic compartment 1]. Genes: micA. EC 2.1.1.33
- tRNA (uracil(54)-C(5))-methyltransferase: 5-methyluridine(54) in tRNA + S-adenosyl-L-homocysteine <=> uridine(54) in tRNA + S-adenosyl-L-methionine [generic compartment 1]. Genes: trmA. EC 2.1.1.35
- 23S rRNA (uridine(2552)-2'-O)-methyltransferase: uridine(2552) in 23S rRNA + S-adenosyl-L-methionine <=> 2'-O-methyluridine(2552) in 23S rRNA + S-adenosyl-L-homocysteine [generic compartment 1]. Genes: ftsJ. EC 2.1.1.166
- 16S rRNA (guanine(527)-N(7))-methyltransferase: guanosine(527) in 16S rRNA + S-adenosyl-L-methionine <=> N(7)-methylguanosine(527) in 16S rRNA + S-adenosyl-L-homocysteine [generic compartment 1]. Genes: gidB. EC 2.1.1.170
- 16S rRNA (guanine(1207)-N(2))-methyltransferase: guanosine(1207) in 16S rRNA + S-adenosyl-L-methionine <=> N(2)-methylguanosine(1207) in 16S rRNA + S-adenosyl-L-homocysteine [generic compartment 1]. Genes: PA4627. EC 2.1.1.172
- 23S rRNA (guanine(2445)-N(2))-methyltransferase: guanosine(2445) in 23S rRNA + S-adenosyl-L-methionine <=> N(2)-methylguanosine(2445) in 23S rRNA + S-adenosyl-L-homocysteine [generic compartment 1]. Genes: PA3048. EC 2.1.1.173
- 23S rRNA (guanine(1835)-N(2))-methyltransferase: guanosine(1835) in 23S rRNA + S-adenosyl-L-methionine <=> N(2)-methylguanosine(1835) in 23S rRNA + S-adenosyl-L-homocysteine [generic compartment 1]. Genes: PA4617. EC 2.1.1.174
- 16S rRNA (cytosine(967)-C(5))-methyltransferase: 5-methylcytidine(967) in 16S rRNA + S-adenosyl-L-homocysteine <=> cytidine(967) in 16S rRNA + S-adenosyl-L-methionine [generic compartment 1]. Genes: PA0017. EC 2.1.1.176
- 23S rRNA (pseudouridine(1915)-N(3))-methyltransferase: pseudouridine(1915) in 23S rRNA + S-adenosyl-L-methionine <=> N(3)-methylpseudouridine(1915) in 23S rRNA + S-adenosyl-L-homocysteine [generic compartment 1]. Genes: PA4004. EC 2.1.1.177
- 23S rRNA (cytidine(2498)-2'-O)-methyltransferase: cytidine(2498) in 23S rRNA + S-adenosyl-L-methionine <=> 2'-O-methylcytidine(2498) in 23S rRNA + S-adenosyl-L-homocysteine [generic compartment 1]. Genes: PA1563. EC 2.1.1.186
- peptide chain release factor N(5)-glutamine methyltransferase: L-glutaminyl-[peptide chain release factor] + S-adenosyl-L-methionine <=> N(5)-methyl-L-glutaminyl-[peptide chain release factor] + S-adenosyl-L-homocysteine [generic compartment 1]. Genes: hemK. EC 2.1.1.297
- 23S rRNA (uracil(1939)-C(5))-methyltransferase: 5-methyluridine(1939) in 23S rRNA + S-adenosyl-L-homocysteine <=> uridine(1939) in 23S rRNA + S-adenosyl-L-methionine [generic compartment 1]. Genes: ygcA. EC 2.1.1.190
- 23S rRNA (adenine(2503)-C(2))-methyltransferase: 2 oxidized [2Fe-2S]-[ferredoxin] + 2-methyladenosine(2503) in 23S rRNA + S-adenosyl-L-homocysteine + 5'-deoxyadenosine + L-methionine <=> 2 reduced [2Fe-2S]-[ferredoxin] + adenosine(2503) in 23S rRNA + 2 S-adenosyl-L-methionine [generic compartment 1]. Genes: PA3806. EC 2.1.1.192
- 16S rRNA (cytidine(1402)-2'-O)-methyltransferase: 2'-O-methylcytidine(1402) in 16S rRNA + S-adenosyl-L-homocysteine <=> cytidine(1402) in 16S rRNA + S-adenosyl-L-methionine [generic compartment 1]. Genes: PA4422. EC 2.1.1.198
- 16S rRNA (cytosine(1402)-N(4))-methyltransferase: cytidine(1402) in 16S rRNA + S-adenosyl-L-methionine <=> N(4)-methylcytidine(1402) in 16S rRNA + S-adenosyl-L-homocysteine [generic compartment 1]. Genes: PA4420. EC 2.1.1.199
- 16S rRNA (guanine(1516)-N(2))-methyltransferase: guanosine(1516) in 16S rRNA + S-adenosyl-L-methionine <=> N(2)-methylguanosine(1516) in 16S rRNA + S-adenosyl-L-homocysteine [generic compartment 1]. Genes: PA3680. EC 2.1.1.242
- 23S rRNA (adenine(2503)-C(2))-methyltransferase: 2 oxidized [2Fe-2S]-[ferredoxin] + 2-methyladenosine(37) in tRNA + S-adenosyl-L-homocysteine + 5'-deoxyadenosine + L-methionine <=> 2 reduced [2Fe-2S]-[ferredoxin] + adenosine(37) in tRNA + 2 S-adenosyl-L-methionine [generic compartment 1]. Genes: PA3806. EC 2.1.1.192
- 23S rRNA (guanine(2069)-N(7))-methyltransferase: N(2)-methylguanosine(2069) in 23S rRNA + S-adenosyl-L-homocysteine <=> guanosine(2069) in 23S rRNA + S-adenosyl-L-methionine [generic compartment 1]. Genes: PA3048. EC 2.1.1.264
- 3-demethylubiquinol 3-O-methyltransferase: a 3-demethylubiquinol + S-adenosyl-L-methionine <=> a ubiquinol + S-adenosyl-L-homocysteine [generic compartment 1]. Genes: ubiG. EC 2.1.1.64
- ribosomal protein uL3 N(5)-glutamine methyltransferase: L-glutaminyl-[ribosomal protein uL3] + S-adenosyl-L-methionine <=> N(5)-methyl-L-glutaminyl-[ribosomal protein uL3] + S-adenosyl-L-homocysteine [generic compartment 1]. Genes: PA1678. EC 2.1.1.298
- acetyl-CoA carboxytransferase: N(6)-biotinyl-L-lysyl-[protein] + malonyl-CoA <=> N(6)-carboxybiotinyl-L-lysyl-[protein] + acetyl-CoA [generic compartment 1]. Genes: accA or accD. EC 2.1.3.15
- glycine hydroxymethyltransferase: (6S)-5,6,7,8-tetrahydrofolate + L-serine <=> (6R)-5,10-methylene-5,6,7,8-tetrahydrofolate + glycine + H2O [generic compartment 1]. Genes: glyA1 or glyA2 or glyA3. EC 2.1.2.1
- 3-methyl-2-oxobutanoate hydroxymethyltransferase: (6S)-5,6,7,8-tetrahydrofolate + 2-dehydropantoate <=> (6R)-5,10-methylene-5,6,7,8-tetrahydrofolate + 3-methyl-2-oxobutanoate + H2O [generic compartment 1]. Genes: PA1598 or panB. EC 2.1.2.11
- thymidylate synthase: (6R)-5,10-methylene-5,6,7,8-tetrahydrofolate + dUMP <=> dTMP + 7,8-dihydrofolate [generic compartment 1]. Genes: thyA. EC 2.1.1.45
- phosphoribosylaminoimidazolecarboxamide formyltransferase: 5-amino-1-(5-phospho-beta-D-ribosyl)imidazole-4-carboxamide + (6R)-10-formyltetrahydrofolate <=> (6S)-5,6,7,8-tetrahydrofolate + 5-formamido-1-(5-phospho-D-ribosyl)imidazole-4-carboxamide [generic compartment 1]. Genes: purH. EC 2.1.2.3
- cobalt-precorrin-5B (C(1))-methyltransferase: S-adenosyl-L-homocysteine + Cobalt-precorrin 6 <=> S-adenosyl-L-methionine + Co-precorrin-5B [generic compartment 1]. Genes: cbiD. EC 2.1.1.195
- precorrin-2 C(20)-methyltransferase: S-adenosyl-L-homocysteine + precorrin-3A + H(+) <=> S-adenosyl-L-methionine + precorrin-2 [generic compartment 1]. Genes: cobI. EC 2.1.1.130
- uroporphyrinogen-III C-methyltransferase: 2 S-adenosyl-L-homocysteine + precorrin-2 + H(+) <=> 2 S-adenosyl-L-methionine + uroporphyrinogen III [generic compartment 1]. Genes: cysG or cobA. EC 2.1.1.107
- precorrin-4 C(11)-methyltransferase: S-adenosyl-L-homocysteine + precorrin-5 <=> S-adenosyl-L-methionine + precorrin-4 [generic compartment 1]. Genes: cobM. EC 2.1.1.133
- trans-aconitate 2-methyltransferase: S-adenosyl-L-homocysteine + (E)-3-(methoxycarbonyl)pent-2-enedioate <=> S-adenosyl-L-methionine + trans-aconitate [generic compartment 1]. Genes: PA2564. EC 2.1.1.144
- aspartate carbamoyltransferase: L-aspartate + carbamoyl phosphate <=> N-carbamoyl-L-aspartate + H(+) + phosphate [generic compartment 1]. Genes: pyrB. EC 2.1.3.2
